Membrane bioenergetics in Nocardia niwae NBRC 108934 DSM 45340
Subsystem of EMBL GEMs Nocardia niwae NBRC 108934 DSM 45340, a genome-scale metabolic model of Nocardia niwae NBRC 108934 DSM 45340. It holds 3 reactions and 2 genes.
The model file names no subsystems; reactions are grouped by the subsystem or pathway that their identifiers have in BiGG, VMH, KEGG or MetaCyc, so a group may be only a fragment of its pathway.

reaction | equation | compartment | EC | gene rule | PMID
FMN reductase  NADPH dependent | FMN + H+ + NADPH => NADP+ + Flavin mononucleotide reduced | cytosol | - | - | -
Menauinol oxidase  72 protons | 4 H+ [cytosol] + 0.5 O2 [cytosol] + Menaquinol 7 [cytosol] => H2O [cytosol] + 4 H+ [extracellular space] + Menaquinone 7 [cytosol] | several | - | - | -
NADH dehydrogenase  Menaquinone 7  no proton | H+ + NADH + Menaquinone 7 => NAD+ + Menaquinol 7 | cytosol | - | WP_063017833.1 or WP_063025405.1 | -